KBase model GCF_001191005.1: Glyoxylate and dicarboxylate metabolism
Organism: Massilia sp. NR 4-1
15 reactions and 27 genes.
The model file names no subsystems; reactions are grouped by the subsystem or pathway that their identifiers have in BiGG, VMH, KEGG or MetaCyc, so a group may be only a fragment of its pathway.

reaction | equation | compartment | EC | gene rule | PMID
(R)-Glycerate:NAD+ oxidoreductase | NAD + Glycerate <-> NADH + H+ + Tartronate semialdehyde | cytosol | 1.1.1.60 | ACZ75_RS20925 and ACZ75_RS08930 | -
hydroxypyruvate aldose-ketose-isomerase | Hydroxypyruvate <-> Tartronate semialdehyde | cytosol | 5.3.1.22 | ACZ75_RS10070 and ACZ75_RS08925 | -
(R)-Glycerate:NADP+ oxidoreductase | NADP + Glycerate <-> NADPH + H+ + Tartronate semialdehyde | cytosol | 1.1.1.60 | ACZ75_RS20925 and ACZ75_RS08930 | -
isocitrate glyoxylate-lyase (succinate-forming) | Isocitrate <-> Succinate + Glyoxalate | cytosol | 4.1.3.1 | ACZ75_RS01630 | -
aldehyde dehydrogenase (glyoxylate, NAD) | H2O + NAD + Glyoxalate <-> NADH + 2 H+ + Oxalate | cytosol | - | ACZ75_RS05450 and ACZ75_RS19250 and ACZ75_RS21835 and ACZ75_RS13690 and ACZ75_RS15465 | -
glyoxylate carboxy-lyase (dimerizing; tartronate-semialdehyde-forming) | 2 Glyoxalate + H+ -> CO2 + Tartronate semialdehyde | cytosol | 4.1.1.47 | ACZ75_RS08920 | -
4-hydroxy-2-oxoglutarate glyoxylate-lyase (pyruvate-forming) | 4-Hydroxy-2-oxoglutarate <-> Pyruvate + Glyoxalate | cytosol | 4.1.3.16, 4.1.3.42 | ACZ75_RS25410 and ACZ75_RS18395 | -
(3S)-3-carboxy-3-hydroxypropanoyl-CoA glyoxylate-lyase (acetyl-CoA-forming) | Malyl-CoA <-> Acetyl-CoA + Glyoxalate | cytosol | 4.1.3.24 | ACZ75_RS18215 | -
(R)-3-Hydroxybutanoyl-CoA:NADP+ oxidoreductase | NADP + (R)-3-Hydroxybutanoyl-CoA <-> NADPH + H+ + Acetoacetyl-CoA | cytosol | 1.1.1.36 | ACZ75_RS18445 | -
hydrogen-peroxide:hydrogen-peroxide oxidoreductase | 2 H2O2 -> 2 H2O + O2 | cytosol | 1.11.1.21, 1.11.1.6 | ACZ75_RS15470 and ACZ75_RS15635 and ACZ75_RS26475 | -
10-Formyltetrahydrofolate amidohydrolase | H2O + 10-Formyltetrahydrofolate -> Formate + H+ + Tetrahydrofolate | cytosol | 3.5.1.10 | ACZ75_RS09905 | -
Formate:NAD+ oxidoreductase | NAD + Formate -> NADH + CO2 | cytosol | 1.17.1.9, 1.2.1.2 | (ACZ75_RS04225 and ACZ75_RS24390) or ACZ75_RS20935 or ACZ75_RS04215 | -
2-Phosphoglycolate phosphohydrolase | H2O + 2-Phosphoglycolate -> Phosphate + Glycolate | cytosol | 3.1.3.18 | ACZ75_RS18740 and ACZ75_RS15355 and ACZ75_RS21150 | -
Glycolate:oxygen 2-oxidoreductase | O2 + Glycolate -> H2O2 + Glyoxalate | cytosol | 1.1.3.15 | ACZ75_RS14375 | -
glycolaldehyde:NAD+ oxidoreductase | H2O + NAD + Glycolaldehyde -> NADH + 2 H+ + Glycolate | cytosol | 1.2.1.21 | - | -

Genes: ACZ75_RS20925, ACZ75_RS08930, ACZ75_RS01630, ACZ75_RS10070, ACZ75_RS08925, ACZ75_RS18445, ACZ75_RS05450, ACZ75_RS19250, ACZ75_RS21835, ACZ75_RS13690, ACZ75_RS15465, ACZ75_RS15470, ACZ75_RS15635, ACZ75_RS26475, ACZ75_RS08920, ACZ75_RS14375, ACZ75_RS25410, ACZ75_RS18395, ACZ75_RS09905, ACZ75_RS04225, ACZ75_RS24390, ACZ75_RS20935, ACZ75_RS04215, ACZ75_RS18740, ACZ75_RS15355, ACZ75_RS21150, ACZ75_RS18215